Riboflavin metabolism - Pseudarthrobacter sulfonivorans
KEGG pathway psul00740
Organism: Pseudarthrobacter sulfonivorans (Prokaryotes > Bacteria > Actinomycetota > Pseudarthrobacter)
Projected from a reference pathway through KEGG orthologs, so not all of it need apply to this organism.
Class: Metabolism > Metabolism of cofactors and vitamins

## Reactions
GTP => 2,5-Diamino-6-(5-phospho-D-ribosylamino)pyrimidin-4(3H)-one. GTP + 4 H2O <=> Formate + 2,5-Diamino-6-(5-phospho-D-ribosylamino)pyrimidin-4(3H)-one + 2 Orthophosphate (R00425, EC 3.5.4.25). Catalysed by GTP cyclohydrolase II: AU252_20625, AU252_01985.
2,5-Diamino-6-(5-phospho-D-ribosylamino)pyrimidin-4(3H)-one => 5-Amino-6-(5'-phosphoribosylamino)uracil. 2,5-Diamino-6-(5-phospho-D-ribosylamino)pyrimidin-4(3H)-one + H2O <=> 5-Amino-6-(5'-phosphoribosylamino)uracil + Ammonia (R03459, EC 3.5.4.26). Catalysed by diaminohydroxyphosphoribosylaminopyrimidine deaminase / 5-amino-6-(5-phosphoribosylamino)uracil reductase: AU252_02000.
5-Amino-6-(5'-phosphoribosylamino)uracil => 5-Amino-6-(5'-phospho-D-ribitylamino)uracil. 5-Amino-6-(5'-phospho-D-ribitylamino)uracil + NADP+ <=> 5-Amino-6-(5'-phosphoribosylamino)uracil + NADPH + H+ (R03458, EC 1.1.1.193). Catalysed by diaminohydroxyphosphoribosylaminopyrimidine deaminase / 5-amino-6-(5-phosphoribosylamino)uracil reductase: AU252_02000.
5-Amino-6-(1-D-ribitylamino)uracil + L-3,4-Dihydroxybutan-2-one 4-phosphate => 6,7-Dimethyl-8-(D-ribityl)lumazine. 5-Amino-6-(1-D-ribitylamino)uracil + L-3,4-Dihydroxybutan-2-one 4-phosphate <=> 6,7-Dimethyl-8-(D-ribityl)lumazine + 2 H2O + Orthophosphate (R04457, EC 2.5.1.78). Catalysed by 6,7-dimethyl-8-ribityllumazine synthase: AU252_01980.
6,7-Dimethyl-8-(D-ribityl)lumazine => Riboflavin. 2 6,7-Dimethyl-8-(D-ribityl)lumazine <=> Riboflavin + 5-Amino-6-(1-D-ribitylamino)uracil (R00066, EC 2.5.1.9). Catalysed by riboflavin synthase: AU252_01995.
Riboflavin => FMN. ATP + Riboflavin <=> ADP + FMN (R00549, EC 2.7.1.26). Catalysed by riboflavin kinase / FMN adenylyltransferase: AU252_03245.
FMN => FAD. ATP + FMN <=> Diphosphate + FAD (R00161, EC 2.7.7.2). Catalysed by riboflavin kinase / FMN adenylyltransferase: AU252_03245.
FMN => Reduced FMN. Reduced FMN + NADP+ <=> FMN + NADPH + H+ (R05706, EC 1.5.1.38). Catalysed by FMN reductase: AU252_10580.
